glutaminyl-tRNAgln biosynthesis via transamidation

Organism: Malus domestica
Source: MdomesticaCyc enzyme list, placed on PMN pathways by enzyme name (computationally predicted pathway/genome database)

Identifier: PWY-5921
Pathway class: Aminoacyl-tRNA Charging
Linked pathways: L-glutamate -> L-glutamate Biosynthesis
Evidence in the reference record: computational

Summary (from the reference record of this pathway):
The production of glutaminyl-tRNA-gln can occur in two different ways. In Gram-negative bacteria and in the cytosol of eukaryotic cells, there are separate tRNA synthetases for charging tRNAgln with L-glutamine and tRNAGlu with L-glutamate (see tRNA charging). However, Gram-positive bacteria (such as Bacillus subtilis), archaea and the chloroplasts and mitochondria of eukaryotic cells lack a synthetase for charging tRNAgln with L-glutamine (although in some protists and fungi, it is imported from the cytosol into mitochondria). This results in a misacylation of tRNAgln with L-glutamate by a nondiscriminating glutamyl-tRNAGlx synthetase. A second enzyme, glutamyl-tRNAGln amidotransferase, is used to transamidate the misacylated glutamyl-tRNA(gln) to glutaminyl-tRNA-gln. In [PMID 9342321] and in [PMID 18441100]). Other tRNA-dependent amino acid transformations have been reported for asparaginyl-tRNA, selenocysteinyl-tRNA and formylmethionyl-tRNA (reviewed in [PMID 9048478]).

Steps:
1. a tRNAGln + L-glutamate + ATP => an L-glutamyl-[tRNAGln] + AMP + diphosphate (EC 6.1.1.24; RXN-9386)
   no enzyme is linked to this step in the database
2. ATP + an L-glutamyl-[tRNAGln] => a 5-phosphooxy-L-glutamyl-[tRNAGln] + ADP (RXN-20082)
   no enzyme is linked to this step in the database
3. L-glutamine + H2O => L-glutamate + ammonia + H+ (EC 3.5.1.38, 3.5.1.2; GLUTAMIN-RXN)
   enzyme: glutaminase, encoded by MD01G1219500, MD03G1020600, MD03G1066000, MD03G1069200, MD03G1069800, MD03G1111400, MD03G1111500, MD03G1113000, MD03G1113200, MD03G1198000, MD03G1297300, MD04G1153300, MD05G1117200, MD06G1084500, MD06G1111000, MD07G1290500, MD08G1108800, MD09G1156700, MD09G1211600, MD10G1120200, MD10G1120300, MD10G1220500, MD10G1221000, MD11G1021800, MD11G1070800, MD11G1073500, MD11G1125100, MD11G1133800, MD11G1213900, MD11G1214000, MD11G1317100, MD12G1166200, MD13G1061700, MD13G1111200, MD13G1179900, MD13G1223600, MD13G1223700, MD14G1087500, MD14G1105600, MD14G1144500, MD15G1324200, MD15G1342400, MD15G1342500, MD16G1060200, MD16G1213800, MD16G1228500, MD16G1276100, MD17G1143200, MD17G1193900, MD00G1076500, MD00G1076700, MD00G1085100, MD01G1029700
4. a 5-phosphooxy-L-glutamyl-[tRNAGln] + ammonium => an L-glutaminyl-[tRNAGln] + phosphate + H+ (RXN-20083)
   no enzyme is linked to this step in the database
   follows step 2

Genes (53): MD01G1219500, MD03G1020600, MD03G1066000, MD03G1069200, MD03G1069800, MD03G1111400, MD03G1111500, MD03G1113000, MD03G1113200, MD03G1198000, MD03G1297300, MD04G1153300, MD05G1117200, MD06G1084500, MD06G1111000, MD07G1290500, MD08G1108800, MD09G1156700, MD09G1211600, MD10G1120200, MD10G1120300, MD10G1220500, MD10G1221000, MD11G1021800, MD11G1070800, MD11G1073500, MD11G1125100, MD11G1133800, MD11G1213900, MD11G1214000, MD11G1317100, MD12G1166200, MD13G1061700, MD13G1111200, MD13G1179900, MD13G1223600, MD13G1223700, MD14G1087500, MD14G1105600, MD14G1144500, MD15G1324200, MD15G1342400, MD15G1342500, MD16G1060200, MD16G1213800, MD16G1228500, MD16G1276100, MD17G1143200, MD17G1193900, MD00G1076500, MD00G1076700, MD00G1085100, MD01G1029700
